Chorismate biosynthesis in Allobacillus salarius

Class: Metabolic intermediate biosynthesis. Proteins placed by automatic annotation (unreviewed entries).

Sub-pathway: chorismate from D-erythrose 4-phosphate and phosphoenolpyruvate
Step 2 of 7: 3-dehydroquinate synthase (EC 4.2.3.4). Genes: aroB (FPQ13_00390, A0A556PT46)
  7-phospho-2-dehydro-3-deoxy-D-arabino-heptonate = 3-dehydroquinate + phosphate [RHEA:21968]
Step 3 of 7: 3-dehydroquinate dehydratase (EC 4.2.1.10). Genes: aroQ (FPQ13_00980, A0A556PTF7)
  3-dehydroquinate = 3-dehydroshikimate + H2O [RHEA:21096]
Step 4 of 7: shikimate dehydrogenase (NADP(+)) (EC 1.1.1.25). Genes: aroE (FPQ13_01535, A0A556PTT3)
  shikimate + NADP(+) = 3-dehydroshikimate + NADPH + H(+) [RHEA:17737]
Step 5 of 7: shikimate kinase (EC 2.7.1.71). Genes: aroK (FPQ13_01035, A0A556PTH8)
  shikimate + ATP = 3-phosphoshikimate + ADP + H(+) [RHEA:13121]
Step 6 of 7: 3-phosphoshikimate 1-carboxyvinyltransferase (EC 2.5.1.19). Genes: aroA (FPQ13_00385, A0A556PTX9)
  3-phosphoshikimate + phosphoenolpyruvate = 5-O-(1-carboxyvinyl)-3-phosphoshikimate + phosphate [RHEA:21256]
Step 7 of 7: chorismate synthase (EC 4.2.3.5). Genes: aroC (FPQ13_00395, A0A556PT47)
  5-O-(1-carboxyvinyl)-3-phosphoshikimate = chorismate + phosphate [RHEA:21020]
